Terpenoid backbone biosynthesis - Rhodopirellula baltica
KEGG pathway rba00900
Organism: Rhodopirellula baltica (Prokaryotes > Bacteria > Planctomycetota > Rhodopirellula)
The steps and any description are KEGG's general ones. This genome's genes are matched to them by orthology.
Class: Metabolism > Metabolism of terpenoids and polyketides

## C5 isoprenoid biosynthesis, non-mevalonate pathway (module M00096, partly present)
1. D-Glyceraldehyde 3-phosphate + Pyruvate <=> 1-Deoxy-D-xylulose 5-phosphate. Pyruvate + D-Glyceraldehyde 3-phosphate <=> 1-Deoxy-D-xylulose 5-phosphate + CO2 (R05636, EC 2.2.1.7). Catalysed by 1-deoxy-D-xylulose-5-phosphate synthase: dxs (RB2143).
2. 1-Deoxy-D-xylulose 5-phosphate => 2-C-Methyl-D-erythritol 4-phosphate. 2-C-Methyl-D-erythritol 4-phosphate + NADP+ <=> 1-Deoxy-D-xylulose 5-phosphate + NADPH + H+ (R05688, EC 1.1.1.267). Catalysed by 1-deoxy-D-xylulose-5-phosphate reductoisomerase: dxr (RB5568).
3. 2-C-Methyl-D-erythritol 4-phosphate => 4-(Cytidine 5'-diphospho)-2-C-methyl-D-erythritol. 2-C-Methyl-D-erythritol 4-phosphate + CTP <=> 4-(Cytidine 5'-diphospho)-2-C-methyl-D-erythritol + Diphosphate (R05633, EC 2.7.7.60). Catalysed by 2-C-methyl-D-erythritol 4-phosphate cytidylyltransferase: ispD (RB9133).
4. 4-(Cytidine 5'-diphospho)-2-C-methyl-D-erythritol => 2-Phospho-4-(cytidine 5'-diphospho)-2-C-methyl-D-erythritol. 4-(Cytidine 5'-diphospho)-2-C-methyl-D-erythritol + ATP <=> 2-Phospho-4-(cytidine 5'-diphospho)-2-C-methyl-D-erythritol + ADP (R05634, EC 2.7.1.148). Catalysed by 4-diphosphocytidyl-2-C-methyl-D-erythritol kinase: ispE (RB10537).
5. 2-Phospho-4-(cytidine 5'-diphospho)-2-C-methyl-D-erythritol => 2-C-Methyl-D-erythritol 2,4-cyclodiphosphate. 2-Phospho-4-(cytidine 5'-diphospho)-2-C-methyl-D-erythritol <=> 2-C-Methyl-D-erythritol 2,4-cyclodiphosphate + CMP (R05637, EC 4.6.1.12). Catalysed by 2-C-methyl-D-erythritol 2,4-cyclodiphosphate synthase: ispF (RB3451).
6. 2-C-Methyl-D-erythritol 2,4-cyclodiphosphate => 1-Hydroxy-2-methyl-2-butenyl 4-diphosphate. 2-C-Methyl-D-erythritol 2,4-cyclodiphosphate + 2 Reduced ferredoxin <=> 1-Hydroxy-2-methyl-2-butenyl 4-diphosphate + H2O + 2 Oxidized ferredoxin (R08689, EC 1.17.7.1). Catalysed by (E)-4-hydroxy-3-methylbut-2-enyl-diphosphate synthase: gcpE (RB2118). Alternatively: 1-Hydroxy-2-methyl-2-butenyl 4-diphosphate + H2O + Oxidized flavodoxin <=> 2-C-Methyl-D-erythritol 2,4-cyclodiphosphate + Reduced flavodoxin (R10859, EC 1.17.7.3). Catalysed by (E)-4-hydroxy-3-methylbut-2-enyl-diphosphate synthase: gcpE.
7. 1-Hydroxy-2-methyl-2-butenyl 4-diphosphate => Isopentenyl diphosphate. 1-Hydroxy-2-methyl-2-butenyl 4-diphosphate + 2 Reduced ferredoxin + 2 H+ <=> Isopentenyl diphosphate + 2 Oxidized ferredoxin + H2O (R05884, EC 1.17.7.4). Catalysed by 4-hydroxy-3-methylbut-2-en-1-yl diphosphate reductase: lytB (RB9288).
8. Isopentenyl diphosphate <=> Dimethylallyl diphosphate. Reaction R01123. No gene is listed for this step.

## C10-C20 isoprenoid biosynthesis, bacteria (module M00364, partly present)
1. Dimethylallyl diphosphate + Isopentenyl diphosphate => Geranyl diphosphate. Dimethylallyl diphosphate + Isopentenyl diphosphate <=> Diphosphate + Geranyl diphosphate (R01658, EC 2.5.1.1). Catalysed by geranylgeranyl diphosphate synthase, type II: ggpP (RB2144).
2. Geranyl diphosphate + Isopentenyl diphosphate => trans,trans-Farnesyl diphosphate. Geranyl diphosphate + Isopentenyl diphosphate <=> Diphosphate + trans,trans-Farnesyl diphosphate (R02003, EC 2.5.1.10). Catalysed by geranylgeranyl diphosphate synthase, type II: ggpP.
3. trans,trans-Farnesyl diphosphate + Isopentenyl diphosphate => Geranylgeranyl diphosphate. trans,trans-Farnesyl diphosphate + Isopentenyl diphosphate <=> Diphosphate + Geranylgeranyl diphosphate (R02061, EC 2.5.1.29). Catalysed by geranylgeranyl diphosphate synthase, type II: ggpP.

## Further reactions
  trans-Anhydromevalonate 5-phosphate => Isopentenyl phosphate. trans-Anhydromevalonate 5-phosphate <=> Isopentenyl phosphate + CO2 (R12895, EC 4.1.1.126). Catalysed by flavin prenyltransferase: ubiX (RB2750).
  1-Hydroxy-2-methyl-2-butenyl 4-diphosphate => Dimethylallyl diphosphate. Dimethylallyl diphosphate + 2 Oxidized ferredoxin + H2O <=> 1-Hydroxy-2-methyl-2-butenyl 4-diphosphate + 2 Reduced ferredoxin + 2 H+ (R08210, EC 1.17.7.4). Catalysed by 4-hydroxy-3-methylbut-2-en-1-yl diphosphate reductase: lytB.
  trans,trans-Farnesyl diphosphate => di-trans,poly-cis-Undecaprenyl diphosphate. trans,trans-Farnesyl diphosphate + 8 Isopentenyl diphosphate <=> di-trans,poly-cis-Undecaprenyl diphosphate + 8 Diphosphate (R06447, EC 2.5.1.31). Catalysed by undecaprenyl diphosphate synthase: uppS (RB10335).
  trans,trans-Farnesyl diphosphate => all-trans-Octaprenyl diphosphate. trans,trans-Farnesyl diphosphate + 5 Isopentenyl diphosphate <=> all-trans-Octaprenyl diphosphate + 5 Diphosphate (R09248, EC 2.5.1.90). Catalysed by octaprenyl-diphosphate synthase: RB7173.
